Acetyl-CoA biosynthesis in Actinoplanes awajinensis subsp. mycoplanecinus

Class: Metabolic intermediate biosynthesis. Proteins placed by automatic annotation (unreviewed entries).

Sub-pathway: acetyl-CoA from acetate
Step 1 of 2: acetate kinase (EC 2.7.2.1). Genes: ackA (ADL15_05295, A0A0X3V8W3), ackA (ADL15_27535, A0A117MQ16)
  acetate + ATP = acetyl phosphate + ADP [RHEA:11352]
Step 2 of 2: phosphate acetyltransferase (EC 2.3.1.8). Genes: ADL15_27530 (A0A117MQ15)
  acetyl-CoA + phosphate = acetyl phosphate + CoA [RHEA:19521]
